Glycine cleavage in Acidothermus cellulolyticus 11B ATCC 43068

Genome GCF_000015025.1 (Actinomycetota); 5 of 5 orthologous groups present.

- GcvP1, Glycine cleavage system protein P (pyridoxal-binding), N-terminal domain (COG0403; EC 1.4.4.2): ACEL_RS06280 (WP_011720057.1, 964 aa)
- GcvP2, Glycine cleavage system protein P (pyridoxal-binding), C-terminal domain (COG1003; EC 1.4.4.2): ACEL_RS06280 (WP_011720057.1, 964 aa)
- GcvT, Glycine cleavage system protein T (aminomethyltransferase) (COG0404; EC 2.1.2.10): ACEL_RS09540 (WP_011720682.1, 386 aa)
- GcvH, Glycine cleavage system protein H (lipoate-binding) (COG0509): ACEL_RS06305 (WP_011720062.1, 130 aa)
- Lpd, Dihydrolipoyl dehydrogenase (COG1249; EC 1.8.1.4): ACEL_RS02035 (WP_011719231.1, 463 aa), ACEL_RS03550 (WP_011719526.1, 481 aa), ACEL_RS04835 (WP_011719772.1, 459 aa), ACEL_RS06160 (WP_011720033.1, 705 aa)
